Pathway: Benzoate degradation - Humisphaera borealis
KEGG pathway hbs00362
Organism: Humisphaera borealis (Prokaryotes > Bacteria > Planctomycetota > Humisphaera)
Projected from a reference pathway through KEGG orthologs, so not all of it need apply to this organism.
Class: Metabolism > Xenobiotics biodegradation and metabolism

Reactions
Cyclohexane-1-carboxylate => trans-4-Hydroxycyclohexanecarboxylate. Cyclohexane-1-carboxylate + 2 Reduced ferredoxin + Oxygen + 2 H+ <=> trans-4-Hydroxycyclohexanecarboxylate + 2 Oxidized ferredoxin + H2O (R13327, EC 1.14.15.40). Catalysed by 3-phenylpropionate/trans-cinnamate dioxygenase ferredoxin reductase component: IPV69_16325.
Catechol => 2-Hydroxymuconate semialdehyde. Catechol + Oxygen <=> 2-Hydroxymuconate semialdehyde (R00816, EC 1.13.11.2). Catalysed by catechol 2,3-dioxygenase: IPV69_26225.
3,4-Dihydroxybenzoate => 3-Carboxy-cis,cis-muconate. 3,4-Dihydroxybenzoate + Oxygen <=> 3-Carboxy-cis,cis-muconate (R01631, EC 1.13.11.3). Catalysed by protocatechuate 3,4-dioxygenase, beta subunit: IPV69_25935.
(1E)-4-Oxobut-1-ene-1,2,4-tricarboxylate => 4-Carboxy-4-hydroxy-2-oxoadipate. 4-Carboxy-4-hydroxy-2-oxoadipate <=> (1E)-4-Oxobut-1-ene-1,2,4-tricarboxylate + H2O (R04478, EC 4.2.1.83). Catalysed by 4-oxalomesaconate hydratase: IPV69_00465.
3-Sulfocatechol => 2-Hydroxymuconate. 3-Sulfocatechol + Oxygen + H2O <=> 2-Hydroxymuconate + Sulfite (R07795, EC 1.13.11.2). Catalysed by catechol 2,3-dioxygenase: IPV69_26225.
